DUMP biosynthesis in Streptosporangium minutum

Class: Pyrimidine metabolism. Proteins placed by automatic annotation (unreviewed entries).

Sub-pathway: dUMP from dCTP
Step 1 of 1: dCTP deaminase (dUMP-forming) (EC 3.5.4.30). Genes: dcd (CA984_40265, A0A243QQD1)
  dCTP + 2 H2O = dUMP + NH4(+) + diphosphate [RHEA:19205]

Sub-pathway: dUMP from dCTP (dUTP route)
Step 2 of 2: dUTP diphosphatase (EC 3.6.1.23). Genes: dut (CA984_13355, A0A243RPK2)
  dUTP + H2O = dUMP + diphosphate + H(+) [RHEA:10248]
